# Cell cycle organisation > DNA replication > endoreduplication > somatic DNA topoisomerase VI complex > subunit TOP6A

Organism: Schrenkiella parvula
Source: MapMan bin assignment (PLAZA 5.0)

Genes assigned to this bin (1):
- Sp6g39760

Identifier: 13.2.6.1.1
Parent bin: Cell cycle organisation > DNA replication > endoreduplication > somatic DNA topoisomerase VI complex
